A KEGG organism pathway
Organism: Leptospira santarosai (Prokaryotes > Bacteria > Spirochaetota > Leptospira)
Genes are placed on KEGG's reference pathway by orthology. The organism may not use every step.

## Reactions
- 3-Cyano-L-alanine => gamma-Glutamyl-beta-cyanoalanine. 3-Cyano-L-alanine + L-Glutamate <=> gamma-Glutamyl-beta-cyanoalanine + H2O (R03970, EC 2.3.2.2). Catalysed by gamma-glutamyltranspeptidase / glutathione hydrolase: LSS_09324.
- 3-Aminopropiononitrile => gamma-Glutamyl-beta-aminopropiononitrile. 3-Aminopropiononitrile + L-Glutamate <=> gamma-Glutamyl-beta-aminopropiononitrile + H2O (R03971, EC 2.3.2.2). Catalysed by gamma-glutamyltranspeptidase / glutathione hydrolase: LSS_09324.
- Glycine <=> L-Serine. 5,10-Methylenetetrahydrofolate + Glycine + H2O <=> Tetrahydrofolate + L-Serine (R00945, EC 2.1.2.1). Catalysed by glycine hydroxymethyltransferase: glyA (LSS_03399).

This pathway is Cyanoamino acid metabolism - Leptospira santarosai.
KEGG pathway lst00460
Class: Metabolism > Metabolism of other amino acids
